One subsystem of EMBL GEMs Pseudomonas hussainii JCM 19513, a genome-scale metabolic model of Pseudomonas hussainii JCM 19513: 6 reactions and 8 genes.
The model file names no subsystems; reactions are grouped by the subsystem or pathway that their identifiers have in BiGG, VMH, KEGG or MetaCyc, so a group may be only a fragment of its pathway.

reaction | equation | compartment | EC | gene rule | PMID
Agmatine deaminase | Agmatine + H2O -> H+ + Ammonium + N-Carbamoylputrescine | cytosol | 3.5.3.12 | WP_074867223.1 | -
N-carbamoylputrescine amidohydrolase | 2 H+ + 2 H2O + N-Carbamoylputrescine -> Bicarbonate + Ammonium + Putrescine | cytosol | - | - | -
GLYCL 2 | CO2 + 5,10-Methylenetetrahydrofolate + Nicotinamide adenine dinucleotide - reduced + Ammonium -> Glycine + Nicotinamide adenine dinucleotide + 5,6,7,8-Tetrahydrofolate | cytosol | 2.1.2.10 | WP_074865307.1 or WP_074869537.1 | -
Ferredoxin-nitrate reductase | 2 H+ + Nitrate + 2 Reduced ferredoxin -> H2O + Nitrite + 2 Oxidized ferredoxin | cytosol | 1.7.7.2 | WP_074869776.1 | -
Nitrate reductase (Ubiquinol-8) | Ubiquinol-8 [cytosol] + Nitrate [periplasm] -> Ubiquinone-8 [cytosol] + H2O [periplasm] + Nitrite [periplasm] | several | - | WP_074867402.1 and WP_074867403.1 and WP_074867405.1 | -
Nitrate reductase (Menaquinol-8) (periplasm) | Menaquinol 8 [cytosol] + Nitrate [periplasm] -> Menaquinone 8 [cytosol] + H2O [periplasm] + Nitrite [periplasm] | several | 1.7.99.4 | (WP_074866760.1 and WP_074867403.1 and WP_074867405.1) or (WP_074867402.1 and WP_074867403.1 and WP_074867405.1) | -

Subsystem: Nitrogen metabolism